Organism: Mus musculus (translated from human by orthology)
Evidence: text mining, prediction, high-throughput screens or automatic expansion of pathway diagrams; not curated as such by hand

Text-mined or predicted regulation:
1. Transcription factors without a cited paper, each regulates transcription of [this gene product]: Cebpa, E2f1, Egr1, Ets1, Gata3, Stat1, Znf263 [PAZAR, DoRothEA confidence D]; Glyr1, Sp2 [ReMap, DoRothEA confidence D]; Nfyb [HOCOMOCO, ReMap, DoRothEA confidence C]

Target: Mphosph9
Identifier: A6H5Y1
Protein name: M-phase phosphoprotein 9